Pathway: Starch and sucrose metabolism - Nitratiruptor sp. SB155-2
KEGG pathway nis00500
Organism: Nitratiruptor sp. SB155-2 (Prokaryotes > Bacteria > Campylobacterota > Nitratiruptor)
Genes are placed on KEGG's reference pathway by orthology. The organism may not use every step.
Class: Metabolism > Carbohydrate metabolism

## Glycogen biosynthesis, glucose-1P => glycogen/starch (module M00854, partly present)
1) D-Glucose 1-phosphate => UDP-glucose. UTP + D-Glucose 1-phosphate <=> Diphosphate + UDP-glucose (R00289, EC 2.7.7.9). Catalysed by UTP--glucose-1-phosphate uridylyltransferase: NIS_0555.
2) UDP-glucose => Amylose. Reaction R00292. No gene is listed for this step.
3) From the substrate of step 1: D-Glucose 1-phosphate => ADP-glucose. Reaction R00948. No gene is listed for this step.
4) ADP-glucose => Amylose. ADP-glucose + Amylose <=> ADP + Amylose (R02421, EC 2.4.1.21). Catalysed by starch synthase: NIS_0937.
5) Amylose <=> Starch (R02110, EC 2.4.1.18). Catalysed by 1,4-alpha-glucan branching enzyme: glgB (NIS_0936).

## Glycogen degradation, glycogen => glucose-6P (module M00855, partly present)
1) Starch => D-Glucose 1-phosphate. Starch + Orthophosphate <=> Amylose + D-Glucose 1-phosphate (R02111, EC 2.4.1.1). Catalysed by glycogen phosphorylase: NIS_0944, NIS_0947; 4-alpha-glucanotransferase: NIS_0940.
2) D-Glucose 1-phosphate <=> D-Glucose 6-phosphate (R08639, EC 5.4.2.2). Catalysed by phosphoglucomutase: pgm (NIS_0946); phosphomannomutase / phosphoglucomutase: NIS_1428.

## Further reactions
D-Glucose 6-phosphate <=> D-Fructose 6-phosphate (R00771, EC 5.3.1.9). Catalysed by glucose-6-phosphate isomerase: NIS_0945.
Maltose => D-Glucose + Amylose. Amylose + n D-Glucose <=> n Maltose (R05196, EC 2.4.1.25). Catalysed by 4-alpha-glucanotransferase: NIS_0940.

## Compounds on the reference map, across all species
UDP-glucose; D-Glucose; D-Fructose 6-phosphate; Sucrose; D-Glucose 6-phosphate; D-Fructose; D-Glucose 1-phosphate; Cellobiose; Maltose; Isomaltose; Starch; Dextran; GDP-glucose; ADP-glucose; CDP-glucose; beta-D-Glucose 1-phosphate; alpha,alpha'-Trehalose 6-phosphate; Amylose; Dextrin; Cellulose; beta-D-Glucoside; 1,3-beta-D-Glucan; Cyclomaltodextrin; alpha,alpha-Trehalose; alpha-D-Glucose 1,6-bisphosphate; Levanbiose; Cellodextrin; Maltodextrin; Sucrose 6'-phosphate; Maltose 6'-phosphate; (2,1-beta-D-Fructosyl)n; 6-Phospho-beta-D-glucosyl-(1,4)-D-glucose; 3-Ketosucrose; Levan; 1-alpha-D-[(1->4)-alpha-D-Glucosyl](n-1)-alpha-D-glucopyranoside; Sucrose 6-phosphate; alpha-Maltose 1-phosphate

## Related pathways
Glycolysis / Gluconeogenesis; Mycolic acid biosynthesis; Amino sugar and nucleotide sugar metabolism
